Pyrimidine catabolism in Lysinibacillus odysseyi 34hs 1 NBRC 100172
Subsystem of EMBL GEMs Lysinibacillus odysseyi 34hs 1 NBRC 100172, a genome-scale metabolic model of Lysinibacillus odysseyi 34hs 1 NBRC 100172. It holds 3 reactions and 2 genes.
The model file names no subsystems; reactions are grouped by the subsystem or pathway that their identifiers have in BiGG, VMH, KEGG or MetaCyc, so a group may be only a fragment of its pathway.

1. Dihydropyrimidinase (5,6-dihydrouracil), EC 3.5.2.2
   5,6-dihydrouracil + H2O → H+ + N-Carbamoyl-beta-alanine  (cytosol)

2. B-ureidopropionase, EC 3.5.1.6
   2 H+ + H2O + N-Carbamoyl-beta-alanine → Beta-Alanine + CO2 + Ammonium  (cytosol)
   Genes: WP_036156379.1

3. Dihydrouracil dehydrogenase (NADP), EC 1.3.1.2
   5,6-dihydrouracil + NADP+ ⇌ H+ + NADPH + Uracil  (cytosol)
   Genes: WP_036156381.1